MapMan bin: Carbohydrate metabolism > starch metabolism > degradation > dephosphorylation
Species: Lotus japonicus
Database: MapMan bin assignment (PLAZA 5.0)
Identifier: 3.2.3.2
Parent bin: Carbohydrate metabolism > starch metabolism > degradation
Child terms with annotated genes: Carbohydrate metabolism > starch metabolism > degradation > dephosphorylation > phosphoglucan phosphatase (SEX4) (1); Carbohydrate metabolism > starch metabolism > degradation > dephosphorylation > phosphoglucan phosphatase (LSF2) (1); Carbohydrate metabolism > starch metabolism > degradation > dephosphorylation > alpha-amylase-binding scaffold protein (LSF1) (1)

Carbohydrate metabolism > starch metabolism > degradation > dephosphorylation > phosphoglucan phosphatase (SEX4) (1):
- Lj5g0009531

Carbohydrate metabolism > starch metabolism > degradation > dephosphorylation > phosphoglucan phosphatase (LSF2) (1):
- Lj1g0027937

Carbohydrate metabolism > starch metabolism > degradation > dephosphorylation > alpha-amylase-binding scaffold protein (LSF1) (1):
Lj1g0008834
